Organism: Tamaricihabitans halophyticus. Proteins placed by automatic annotation (unreviewed entries).

Sub-pathway: CO(2) and NH(3) from urea (urease route)
Step 1 of 1: urease (EC 3.5.1.5). Genes: ureC (EV191_11214, A0A4R2QDS5), EV191_11215 (A0A4R2QJM0)
  urea + 2 H2O + H(+) = hydrogencarbonate + 2 NH4(+) [RHEA:20557]

Pathway: urea degradation (nitrogen metabolism) in Tamaricihabitans halophyticus.
